Glycosphingolipid biosynthesis - ganglio series in Botryotinia fuckeliana (strain B05.10)
Subsystem of Path2Models BMID000000141780, a genome-scale metabolic model of Botryotinia fuckeliana (strain B05.10). It holds 2 reactions and 1 gene.
The model assigns no subsystems; reactions are grouped by the KEGG pathway of their KEGG reaction, so a group may be only a fragment of its pathway. Arrows are two-way because the pipeline did not curate directions.

1. (N-Acetylneuraminyl)-galactosylglucosylceramide N-acetylgalactosaminyltransferase (MNXR56880_i), EC 2.4.1.165, 2.4.1.92
   H(+) + UDP + beta-D-GalNAc-(1->4)-[alpha-Neu5Ac-(2->3)]-beta-D-Gal-(1->4)-beta-D-Glc-(1<->1')-Cer <=> UDP-N-acetyl-alpha-D-galactosamine + alpha-N-acetylneuraminyl-(2->3)-alpha-D-galactosyl-(1->4)-beta-D-glucosyl-(1<->1)-ceramide  (intracellular)
   Genes: BCIN_07g04810 [BC1G_07215]

2. N-Acetyl-D-galactosaminyl-(N-acetylneuraminyl)-D-galactosyl-D- glucosylceramide N-acetylhexosaminohydrolase (MNXR59672_i), EC 3.2.1.52
   H2O + beta-D-GalNAc-(1->4)-[alpha-Neu5Ac-(2->3)]-beta-D-Gal-(1->4)-beta-D-Glc-(1<->1')-Cer <=> N-acetyl-D-galactosamine + alpha-N-acetylneuraminyl-(2->3)-alpha-D-galactosyl-(1->4)-beta-D-glucosyl-(1<->1)-ceramide  (intracellular)
   Genes: BCIN_07g04810 [BC1G_07215]